MapMan bin: RNA processing > organelle machinery > pre-mRNA splicing > plastidial RNA splicing > splicing factor (CFM3)
Species: Ceratophyllum demersum
Database: MapMan bin assignment (PLAZA 5.0)
Identifier: 16.11.4.1.3
Parent bin: RNA processing > organelle machinery > pre-mRNA splicing > plastidial RNA splicing

Genes assigned to this bin (3):
- CDE02G2232
- CDE04G1243
- CDE06G0996
